Pathway: Glycolysis / Gluconeogenesis - Geomonas subterranea
KEGG pathway gsub00010
Organism: Geomonas subterranea (Prokaryotes > Bacteria > Thermodesulfobacteriota > Geomonas)
Projected from a reference pathway through KEGG orthologs, so not all of it need apply to this organism.
Class: Metabolism > Carbohydrate metabolism

## Gluconeogenesis, oxaloacetate => fructose-6P (module M00003, complete in this genome)
(1) Oxaloacetate => Phosphoenolpyruvate. GTP + Oxaloacetate <=> GDP + Phosphoenolpyruvate + CO2 (R00431, EC 4.1.1.32). Catalysed by phosphoenolpyruvate carboxykinase (GTP): KP001_12505. Alternatively: ITP + Oxaloacetate <=> IDP + Phosphoenolpyruvate + CO2 (R00726, EC 4.1.1.32). Catalysed by phosphoenolpyruvate carboxykinase (GTP): KP001_12505. Alternatively: ATP + Oxaloacetate <=> ADP + Phosphoenolpyruvate + CO2 (R00341, EC 4.1.1.49). Catalysed by phosphoenolpyruvate carboxykinase (ATP): pckA (KP001_12510).
(2) Phosphoenolpyruvate <=> 2-Phospho-D-glycerate. 2-Phospho-D-glycerate <=> Phosphoenolpyruvate + H2O (R00658, EC 4.2.1.11). Catalysed by enolase 1/2/3: eno (KP001_20995).
(3) 2-Phospho-D-glycerate <=> 3-Phospho-D-glycerate (R01518, EC 5.4.2.11, 5.4.2.12). Catalysed by 2,3-bisphosphoglycerate-dependent phosphoglycerate mutase: gpmA (KP001_19335); 2,3-bisphosphoglycerate-independent phosphoglycerate mutase: gpmI (KP001_18205); 2,3-bisphosphoglycerate-independent phosphoglycerate mutase: KP001_03925.
(4) 3-Phospho-D-glycerate <=> 3-Phospho-D-glyceroyl phosphate. ATP + 3-Phospho-D-glycerate <=> ADP + 3-Phospho-D-glyceroyl phosphate (R01512, EC 2.7.2.3). Catalysed by phosphoglycerate kinase: pgk (KP001_04565).
(5) 3-Phospho-D-glyceroyl phosphate <=> D-Glyceraldehyde 3-phosphate. D-Glyceraldehyde 3-phosphate + Orthophosphate + NAD+ <=> 3-Phospho-D-glyceroyl phosphate + NADH + H+ (R01061, EC 1.2.1.12). Catalysed by glyceraldehyde 3-phosphate dehydrogenase (phosphorylating): gap (KP001_04570), KP001_18125.
(6) D-Glyceraldehyde 3-phosphate <=> Glycerone phosphate (R01015, EC 5.3.1.1). Catalysed by triosephosphate isomerase (TIM): tpiA (KP001_04560).
(7) Glycerone phosphate + D-Glyceraldehyde 3-phosphate <=> D-Fructose 1,6-bisphosphate. D-Fructose 1,6-bisphosphate <=> Glycerone phosphate + D-Glyceraldehyde 3-phosphate (R01068, EC 4.1.2.13). Catalysed by fructose-bisphosphate aldolase, class II: KP001_21050.
(8) D-Fructose 1,6-bisphosphate => D-Fructose 6-phosphate. D-Fructose 1,6-bisphosphate + H2O <=> D-Fructose 6-phosphate + Orthophosphate (R00762, EC 3.1.3.11). Catalysed by fructose-1,6-bisphosphatase I: KP001_04195.

## Glycolysis (Embden-Meyerhof pathway), glucose => pyruvate (module M00001, complete in this genome)
(1) alpha-D-Glucose => alpha-D-Glucose 6-phosphate. ATP + alpha-D-Glucose <=> ADP + alpha-D-Glucose 6-phosphate (R01786, EC 2.7.1.2). Catalysed by glucokinase: glk (KP001_06240); glucokinase: KP001_01040.
(2) alpha-D-Glucose 6-phosphate <=> D-Fructose 6-phosphate (R13199, EC 5.3.1.9). Catalysed by glucose-6-phosphate isomerase: KP001_19865.
(3) D-Fructose 6-phosphate => D-Fructose 1,6-bisphosphate. ATP + D-Fructose 6-phosphate <=> ADP + D-Fructose 1,6-bisphosphate (R00756, EC 2.7.1.11). Catalysed by 6-phosphofructokinase 1: pfkA (KP001_06660); ATP-dependent phosphofructokinase / diphosphate-dependent phosphofructokinase: KP001_08765, KP001_09985.
(4) D-Fructose 1,6-bisphosphate <=> Glycerone phosphate + D-Glyceraldehyde 3-phosphate. Reaction R01068 (KP001_21050), as in step 7 of module M00003.
(5) Glycerone phosphate <=> D-Glyceraldehyde 3-phosphate. Reaction R01015 (tpiA), as in step 6 of module M00003.
(6) D-Glyceraldehyde 3-phosphate <=> 3-Phospho-D-glyceroyl phosphate. Reaction R01061 (gap, KP001_18125), as in step 5 of module M00003.
(7) 3-Phospho-D-glyceroyl phosphate <=> 3-Phospho-D-glycerate. Reaction R01512 (pgk), as in step 4 of module M00003.
(8) 3-Phospho-D-glycerate <=> 2-Phospho-D-glycerate. Reaction R01518 (gpmA, gpmI, KP001_03925), as in step 3 of module M00003.
(9) 2-Phospho-D-glycerate <=> Phosphoenolpyruvate. Reaction R00658 (eno), as in step 2 of module M00003.
(10) Phosphoenolpyruvate => Pyruvate. ATP + Pyruvate <=> ADP + Phosphoenolpyruvate (R00200, EC 2.7.1.40). Catalysed by pyruvate kinase: pyk (KP001_10990).

## Pyruvate oxidation, pyruvate => acetyl-CoA (module M00307, complete in this genome)
(1) Pyruvate + Thiamin diphosphate => 2-(alpha-Hydroxyethyl)thiamine diphosphate. Pyruvate + Thiamin diphosphate <=> 2-(alpha-Hydroxyethyl)thiamine diphosphate + CO2 (R00014, EC 1.2.4.1). Catalysed by pyruvate dehydrogenase E1 component subunit alpha: pdhA (KP001_04960), pdhA (KP001_13985); pyruvate dehydrogenase E1 component subunit beta: KP001_04980, KP001_13980.
(2) 2-(alpha-Hydroxyethyl)thiamine diphosphate + Enzyme N6-(lipoyl)lysine <=> [Dihydrolipoyllysine-residue acetyltransferase] S-acetyldihydrolipoyllysine + Thiamin diphosphate (R03270, EC 1.2.4.1). Catalysed by pyruvate dehydrogenase E1 component subunit alpha: pdhA; pyruvate dehydrogenase E1 component subunit beta: KP001_04980, KP001_13980.
(3) [Dihydrolipoyllysine-residue acetyltransferase] S-acetyldihydrolipoyllysine <=> Acetyl-CoA + Enzyme N6-(dihydrolipoyl)lysine. Acetyl-CoA + Enzyme N6-(dihydrolipoyl)lysine <=> CoA + [Dihydrolipoyllysine-residue acetyltransferase] S-acetyldihydrolipoyllysine (R02569, EC 2.3.1.12). Catalysed by pyruvate dehydrogenase E2 component (dihydrolipoyllysine-residue acetyltransferase): KP001_04985, KP001_13975.
* Alternative to steps 1-3: Pyruvate => Acetyl-CoA. Pyruvate + CoA + NAD+ <=> Acetyl-CoA + CO2 + NADH + H+ (R00209, EC 1.2.1.104). Catalysed by pyruvate dehydrogenase E1 component subunit alpha: pdhA; pyruvate dehydrogenase E1 component subunit beta: KP001_04980, KP001_13980; dihydrolipoyl dehydrogenase: lpdA (KP001_12625); pyruvate dehydrogenase E2 component (dihydrolipoyllysine-residue acetyltransferase): KP001_04985, KP001_13975. Alternatively: 2 Reduced ferredoxin + Acetyl-CoA + CO2 + 2 H+ <=> 2 Oxidized ferredoxin + Pyruvate + CoA (R01196, EC 1.2.7.1, 1.2.7.11). Catalysed by 2-oxoglutarate/2-oxoacid ferredoxin oxidoreductase subunit alpha: KP001_09305, KP001_10280; 2-oxoglutarate/2-oxoacid ferredoxin oxidoreductase subunit beta: KP001_09300, KP001_10275; pyruvate-ferredoxin/flavodoxin oxidoreductase: nifJ (KP001_11055), nifJ (KP001_15715), nifJ (KP001_16885). Alternatively: Pyruvate + CoA + Oxidized flavodoxin <=> Acetyl-CoA + CO2 + Reduced flavodoxin (R10866, EC 1.2.8.1). Catalysed by pyruvate-ferredoxin/flavodoxin oxidoreductase: nifJ.
(4) Enzyme N6-(dihydrolipoyl)lysine <=> Enzyme N6-(lipoyl)lysine. Enzyme N6-(dihydrolipoyl)lysine + NAD+ <=> Enzyme N6-(lipoyl)lysine + NADH + H+ (R07618, EC 1.8.1.4). Catalysed by dihydrolipoyl dehydrogenase: lpdA.

## Further reactions
* beta-D-Glucose => beta-D-Glucose 6-phosphate. ATP + beta-D-Glucose <=> ADP + beta-D-Glucose 6-phosphate (R01600, EC 2.7.1.2). Catalysed by glucokinase: glk; glucokinase: KP001_01040.
* alpha-D-Glucose 6-phosphate <=> beta-D-Glucose 6-phosphate (R02739, EC 5.3.1.9). Catalysed by glucose-6-phosphate isomerase: KP001_19865.
* alpha-D-Glucose 6-phosphate <=> beta-D-Fructose 6-phosphate (R02740, EC 5.3.1.9). Catalysed by glucose-6-phosphate isomerase: KP001_19865.
* D-Fructose 6-phosphate <=> D-Fructose 1,6-bisphosphate. Diphosphate + D-Fructose 6-phosphate <=> Orthophosphate + D-Fructose 1,6-bisphosphate (R00764, EC 2.7.1.90). Catalysed by ATP-dependent phosphofructokinase / diphosphate-dependent phosphofructokinase: KP001_08765, KP001_09985.
* D-Glyceraldehyde 3-phosphate => 3-Phospho-D-glycerate. D-Glyceraldehyde 3-phosphate + NADP+ + H2O <=> 3-Phospho-D-glycerate + NADPH + H+ (R01058, EC 1.2.1.9). Catalysed by glyceraldehyde-3-phosphate dehydrogenase (NADP+): KP001_03505.
* Pyruvate <=> Phosphoenolpyruvate. ATP + Pyruvate + Orthophosphate <=> AMP + Phosphoenolpyruvate + Diphosphate (R00206, EC 2.7.9.1). Catalysed by pyruvate, orthophosphate dikinase: ppdK (KP001_12950).
* Acetate => Acetyl-CoA. ATP + Acetate + CoA <=> AMP + Diphosphate + Acetyl-CoA (R00235, EC 6.2.1.1). Catalysed by acetyl-CoA synthetase: KP001_20220.
* Ethanol <=> Acetaldehyde. Ethanol + NADP+ <=> Acetaldehyde + NADPH + H+ (R00746, EC 1.1.1.2). Catalysed by alcohol dehydrogenase (NADP+): KP001_14295.
* Ethanol <=> Acetaldehyde. Ethanol + NAD+ <=> Acetaldehyde + NADH + H+ (R00754, EC 1.1.1.1). Catalysed by alcohol dehydrogenase: KP001_01175.

## Modules complete in this genome
* Glycolysis, core module involving three-carbon compounds (M00002)
* Gluconeogenesis, oxaloacetate => fructose-6P (M00003)
* Glycolysis (Embden-Meyerhof pathway), glucose => pyruvate (M00001)
* Pyruvate oxidation, pyruvate => acetyl-CoA (M00307)
